Gut microbiome atlas model msp_0064: Ascorbate and aldarate metabolism
Organism: unclassified Bacteroidales [Alistipes] sp. CAG:435 (metagenomic species pangenome msp_0064)
5 reactions.
The model file names no subsystems; reactions are grouped by the subsystem or pathway that their identifiers have in BiGG, VMH, KEGG or MetaCyc, so a group may be only a fragment of its pathway.

- H2O + L-Gulonolactone -> H+ + Gulonate in the cytosol. L-Gulono-1,4-lactone lactonohydrolase (EC 3.1.1.17, 3.1.1.25), no gene assigned.
- 2 H2O + NAD + Glucurone -> NADH + 3 H+ + D-Glucarate in the cytosol. D-Glucuronolactone:NAD+ oxidoreductase (EC 1.2.1.3), no gene assigned.
- H2O + Dehydroascorbate -> H+ + 2,3-Dioxo-L-gulonate in the cytosol. L-Dehydroascorbate lactonohydrolase (EC 3.1.1.17), no gene assigned.
- H2O + L-Galactose 1-phosphate -> Phosphate + H+ + L-Galactose in the cytosol. rxn07489 (EC 3.1.3.-), no gene assigned.
- H2O + L-Ascorbate 6-phosphate -> 3-keto-L-gulonate-6-phosphate in the cytosol. L-ascorbate 6-phosphate lactonase (EC 3.1.1.-), no gene assigned.